MapMan bin: Amino acid metabolism > glutamate group amino acid biosynthesis > glutamate-derived amino acids > ornithine > N2-acetylornithine deacetylase
Species: Beta vulgaris subsp. vulgaris
Database: MapMan bin assignment (MapMan store resource 534)
Identifier: 4.1.1.1.6
Parent bin: Amino acid metabolism > glutamate group amino acid biosynthesis > glutamate-derived amino acids > ornithine

Genes assigned to this bin (1):
- bv5_106060_emgz
